Coenzyme metabolism > molybdenum cofactor biosynthesis > modification > molybdopterin sulfurase (ABA3)
Erigeron canadensis, MapMan bin assignment (PLAZA 5.0)

Identifier: 7.1.4.1
Parent bin: Coenzyme metabolism > molybdenum cofactor biosynthesis > modification

Genes assigned to this bin (1):
- ECA236G0150
